Organism: Brassica rapa FPsc
Source: Brapa_fpscCyc enzyme list, placed on PMN pathways by enzyme name (computationally predicted pathway/genome database)

Reaction steps:
1. a jasmonate + L-leucine + ATP => a jasmonoyl-L-leucine + AMP + diphosphate (EC 6.3)
   enzyme: jasmonoyl-leucine synthetase, encoded by Brara.I00224, Brara.C04134
2. a jasmonate + L-valine + ATP => a jasmonoyl-L-valine + AMP + diphosphate (EC 6.3)
   enzyme: jasmonoyl-valine synthetase, encoded by Brara.I00224, Brara.C04134
3. a jasmonate + L-isoleucine + ATP => a jasmonoyl-L-isoleucine + AMP + diphosphate (EC 6.3)
   enzyme: jasmonyl-isoleucine synthetase, encoded by Brara.I00224, Brara.C04134
   follows step 1
4. a jasmonate + L-glutamine + ATP => a jasmonoyl-glutamine + AMP + diphosphate (EC 6.3)
   no enzyme is linked to this step in the database
   follows step 1, 2

Genes (2): Brara.I00224, Brara.C04134

The pathway described above is: jasmonoyl-amino acid conjugates biosynthesis II

Identifier: PWY-6233
Synonyms: jasmonate-amino acid conjugates biosynthesis; JA-amino acid conjugates biosynthesis; jasmonic acid-amino acid conjugates biosynthesis; jasmonoyl-amino acid biosynthesis; jasmonyl-amino acid conjugates biosynthesis
Pathway class: Jasmonate Biosynthesis
Linked pathways: a jasmonate -> jasmonic acid biosynthesis; (-)-jasmonate -> jasmonic acid biosynthesis
Evidence in the reference record: computational

Summary (from the reference record of this pathway):
Jasmonates an important class of compounds related to jasmonic acid, are found throughout the plant kingdom as well as in fungi [PMID 17513307]. These compounds may participate in a number of biological processes including resistance to herbivores and some pathogens, protection against ozone, senescence, and reproductive development (reviewed in [PMID 19025383, 17513307]). Many different jasmonate precursors and jasmonate derivatives have biological activity, including jasmonyl (JA)-amino acid conjugates. Different species may have a different array of JA-amino acid conjugates, and the biological activity of each compound may differ between species. For example, jasmonyl-isoleucine (JA-Ile) has been shown to have biological activity in a number of different plants, including Arabidopsis thaliana [PMID 15258265, 18247047], Nicotiana attenuata[PMID 17273867, 17085687], Achyranthes bidentata [PMID 18812165], barley [PMID 9315685], tomato [PMID 18458331], rice [PMID 9013895] and others. In Arabidopsis thaliana, JA-Ile promotes the interaction between COI1 (an F-box) protein and the JAZ1 repressor protein. In this manner, JA-Ile is believed to help destabilize the JAZ1 repressor and thereby promote JA-responsive transcription [PMID 17637677]. COI1 and JAZ homologs have been found in other plants, such as tomato, where they also bind in a JA-Ile-dependent manner, [PMID 18458331], indicating that JA-Ile might have a similar function in other plant species. Additional studies in Arabidopsis thaliana suggest that the specific isomeric forms of the same jasmonate can have very different biological effects [PMID 19349968]. Interestingly, in Polygonum longisetum, a weed commonly found in Japan, a treatment of 100 uM JA-Ile fails to stimulate the normal JA-responsive emissions of volatile sesquiterpenes indicating that even JA-Ile may not be similarly effective in all plants. Other differences in biological activity have been observed across species for many other conjugates including JA-ACC, JA-leucine, and JA-valine. In N.attenuata, jasmonate signaling is an important part of the response to herbivory [PMID 17513307]. The level of JA as well as JA-Ile, JA-Leu, JA-Val, and JA-Gln all rise in response to wounding and treatment with oral secretions from the herbivorous tobacco hornworm. On the other hand, JA-Trp, JA-Met, and JA-ACC have not been detected in this species [PMID 17513307]. JA-Ile is involved in herbivore resistance [PMID 17085687], but JA-Val and JA-Leu do not appear to stimulate herbivore defense responses [PMID 18065562]. It is unclear whether these are storage forms of JA or catabolic intermediates. Another important phytohormone, indole-3-acetic acid (IAA), can be conjugated with several amino acids, as shown in the indole-3-acetate inactivation VIII pathway for Arabidopsis thaliana. Some of these compounds, such as IAA-aspartate are targeted for further breakdown ([PMID 9733548], (see indole-3-acetate inactivation IV), while others, such as, IAA-alanine may serve as storage forms. A family of amido hydrolases can release free, active IAA from some of these "storage" IAA conjugates [PMID 7792259, 10072397]. But, to date, no JA-amido hydrolases (that can release free JA from the amino acid conjugates) have been identified in plants. However, this enzymatic activity has been detected in the fungus, Botryodiplodia theobromae [PMID 9141491]. Further work will be required to determine the metabolic and functional fate of the "inactive" JA-amino acid conjugates identified in N. attenuata. Reduced levels of JAR4 and JAR6 transcripts lead to lower levels of JA-Ile, JA-Leu, and JA-Val, suggesting that the in vivo synthesis of these compounds requires these enzymes. JA-Gln levels are not affected in these mutants, indicating that at least one other enzyme capable of generating jasmonyl-amino acid conjugates exists in this species [PMID 17273867, 17085687].
